Penicillium chrysogenum (RamanLab/Metabolic-Modelling-of-the-ISS-Microbiome): Folate biosynthesis
Organism: Penicillium chrysogenum
7 reactions and 6 genes.
The model file names no subsystems; reactions are grouped by the subsystem or pathway that their identifiers have in BiGG, VMH, KEGG or MetaCyc, so a group may be only a fragment of its pathway.

1. 2-amino-4-hydroxy-6-(erythro-1,2,3-trihydroxypropyl)dihydropteridine triphosphate phosphohydrolase (alkaline optimum) (rxn03167_c0), EC 3.1.3.1
   7,8-Dihydroneopterin 3'-triphosphate → Dihydroneopterin + 3 Phosphate  (cytosol)
   Genes: EN45_099000 and EN45_022680

2. 2-amino-4-hydroxy-6-(D-erythro-1,2,3-trihydroxypropyl)-7,8-dihydropteridine glycolaldehyde-lyase (rxn12952_c0)
   Dihydroneopterin → 2-amino-6-(hydroxymethyl)-7,8-dihydropteridin-4-ol + Glycolaldehyde  (cytosol)
   Genes: EN45_008190

3. 2-amino-4-hydroxy-6-hydroxymethyl-7,8-dihydropteridine:4-aminobenzoate-2-amino-4-hydroxydihydropteridine-6-methenyltransferase (rxn12955_c0)
   2-amino-6-(hydroxymethyl)-7,8-dihydropteridin-4-ol + ABEE → Dihydropteroate + H2O  (cytosol)
   Genes: EN45_008190

4. 7,8-dihydropteroate:L-glutamate ligase (ADP-forming) (rxn01603_c0), EC 6.3.2.17, 6.3.2.12
   ATP + Dihydropteroate + L-Glutamate → ADP + Dihydrofolate + Phosphate  (cytosol)
   Genes: EN45_009760

5. chorismate:L-glutamine aminotransferase (rxn01257_c0), EC 2.6.1.85
   Chorismate + L-Glutamine → ADC + L-Glutamate  (cytosol)
   Genes: EN45_051450

6. folylpolyglutamate synthetase (rxn00689_c0), EC 6.3.2.17
   ATP + L-Glutamate + Tetrahydrofolate → ADP + Phosphate + THF-L-glutamate  (cytosol)
   Genes: EN45_031470

7. 4-amino-4-deoxychorismate pyruvate-lyase (rxn03841_c0), EC 4.1.3.38
   ADC → ABEE + Pyruvate  (cytosol)
   Genes: EN45_051450